DUMP biosynthesis in Pseudohalioglobus sediminis

Class: Pyrimidine metabolism. Proteins placed by automatic annotation (unreviewed entries).

Sub-pathway: dUMP from dCTP (dUTP route)
Step 1 of 2: dCTP deaminase (EC 3.5.4.13). Genes: dcd (F0M18_09415, A0A5B0X2G5)
  dCTP + H2O + H(+) = dUTP + NH4(+) [RHEA:22680]
